Propanoate degradation in Mycolicibacterium duvalii

Class: Organic acid metabolism. Proteins placed by automatic annotation (unreviewed entries).

Member: aconitate hydratase (EC 4.2.1.3); 2-methylisocitrate dehydratase (EC 4.2.1.99). Genes: acnA (MDUV_16090, A0A7I7JZP6)
  citrate = D-threo-isocitrate [RHEA:10336]
  (2S,3R)-3-hydroxybutane-1,2,3-tricarboxylate = 2-methyl-cis-aconitate + H2O [RHEA:17941]
Member: 2-methylisocitrate dehydratase (EC 4.2.1.99). Genes: leuC (MDUV_23910, A0A7I7K215)
  (2S,3R)-3-hydroxybutane-1,2,3-tricarboxylate = 2-methyl-cis-aconitate + H2O [RHEA:17941]
